A KEGG organism pathway
Organism: Candidatus Rhabdochlamydia porcellionis (Prokaryotes > Bacteria > Chlamydiota > Rhabdochlamydia)
Genes are placed on KEGG's reference pathway by orthology. The organism may not use every step.

[Reaction sequence 1]
1) Acetyl-CoA + Oxaloacetate <=> Citrate. Citrate + CoA <=> Acetyl-CoA + H2O + Oxaloacetate (R00351, EC 2.3.3.1). Catalysed by citrate synthase: RHAB15C_0000901.
2) Citrate <=> Isocitrate. Citrate <=> cis-Aconitate + H2O (R01325, EC 4.2.1.3). Catalysed by aconitate hydratase A / 2-methylisocitrate dehydratase: RHAB15C_0001027. Then: Isocitrate <=> cis-Aconitate + H2O (R01900, EC 4.2.1.3). Catalysed by aconitate hydratase A / 2-methylisocitrate dehydratase: RHAB15C_0001027. Alternatively: Citrate <=> Isocitrate (R01324, EC 4.2.1.3). Catalysed by aconitate hydratase A / 2-methylisocitrate dehydratase: RHAB15C_0001027.
3) Isocitrate => 2-Oxoglutarate. Isocitrate + NADP+ <=> Oxalosuccinate + NADPH + H+ (R01899, EC 1.1.1.42). Catalysed by isocitrate dehydrogenase: RHAB15C_0001127. Then: Oxalosuccinate <=> 2-Oxoglutarate + CO2 (R00268, EC 1.1.1.42). Catalysed by isocitrate dehydrogenase: RHAB15C_0001127. Alternatively: Isocitrate + NADP+ <=> 2-Oxoglutarate + CO2 + NADPH + H+ (R00267, EC 1.1.1.42). Catalysed by isocitrate dehydrogenase: RHAB15C_0001127.
4) 2-Oxoglutarate + Enzyme N6-(lipoyl)lysine => [Dihydrolipoyllysine-residue succinyltransferase] S-succinyldihydrolipoyllysine. 2-Oxoglutarate + Thiamin diphosphate <=> 3-Carboxy-1-hydroxypropyl-ThPP + CO2 (R00621, EC 1.2.4.2). Catalysed by 2-oxoglutarate dehydrogenase E1 component: RHAB15C_0000568. Then: 3-Carboxy-1-hydroxypropyl-ThPP + Enzyme N6-(lipoyl)lysine <=> [Dihydrolipoyllysine-residue succinyltransferase] S-succinyldihydrolipoyllysine + Thiamin diphosphate (R03316, EC 1.2.4.2). Catalysed by 2-oxoglutarate dehydrogenase E1 component: RHAB15C_0000568. Alternatively: 2-Oxoglutarate + Enzyme N6-(lipoyl)lysine <=> [Dihydrolipoyllysine-residue succinyltransferase] S-succinyldihydrolipoyllysine + CO2 (R01700, EC 1.2.4.2). Catalysed by 2-oxoglutarate dehydrogenase E1 component: RHAB15C_0000568.
5) [Dihydrolipoyllysine-residue succinyltransferase] S-succinyldihydrolipoyllysine <=> Succinyl-CoA + Enzyme N6-(dihydrolipoyl)lysine. Succinyl-CoA + Enzyme N6-(dihydrolipoyl)lysine <=> CoA + [Dihydrolipoyllysine-residue succinyltransferase] S-succinyldihydrolipoyllysine (R02570, EC 2.3.1.61). Catalysed by 2-oxoglutarate dehydrogenase E2 component (dihydrolipoamide succinyltransferase): RHAB15C_0000567, RHAB15C_0001129.
6) Enzyme N6-(dihydrolipoyl)lysine <=> Enzyme N6-(lipoyl)lysine. Enzyme N6-(dihydrolipoyl)lysine + NAD+ <=> Enzyme N6-(lipoyl)lysine + NADH + H+ (R07618, EC 1.8.1.4). Catalysed by dihydrolipoyl dehydrogenase: RHAB15C_0000566, RHAB15C_0001259.
7) Succinyl-CoA <=> Succinate. ATP + Succinate + CoA <=> ADP + Orthophosphate + Succinyl-CoA (R00405, EC 6.2.1.5). Catalysed by succinyl-CoA synthetase alpha subunit: RHAB15C_0000401; succinyl-CoA synthetase beta subunit: RHAB15C_0000400.
8) Succinate <=> Fumarate. Quinone + Succinate <=> Hydroquinone + Fumarate (R02164, EC 1.3.5.1). Catalysed by succinate dehydrogenase flavoprotein subunit: RHAB15C_0000086; succinate dehydrogenase iron-sulfur subunit: RHAB15C_0000087; succinate dehydrogenase cytochrome b subunit: RHAB15C_0000085.
9) Fumarate <=> (S)-Malate. (S)-Malate <=> Fumarate + H2O (R01082, EC 4.2.1.2). Catalysed by fumarate hydratase, class II: RHAB15C_0000479.
10) (S)-Malate <=> Oxaloacetate. (S)-Malate + NAD+ <=> Oxaloacetate + NADH + H+ (R00342, EC 1.1.1.37). Catalysed by malate dehydrogenase: RHAB15C_0000902.

[Reaction sequence 2]
1) Pyruvate + Thiamin diphosphate => 2-(alpha-Hydroxyethyl)thiamine diphosphate. Pyruvate + Thiamin diphosphate <=> 2-(alpha-Hydroxyethyl)thiamine diphosphate + CO2 (R00014, EC 1.2.4.1). Catalysed by pyruvate dehydrogenase E1 component subunit alpha: RHAB15C_0000814; pyruvate dehydrogenase E1 component subunit beta: RHAB15C_0000813.
2) 2-(alpha-Hydroxyethyl)thiamine diphosphate + Enzyme N6-(lipoyl)lysine <=> [Dihydrolipoyllysine-residue acetyltransferase] S-acetyldihydrolipoyllysine + Thiamin diphosphate (R03270, EC 1.2.4.1). Catalysed by pyruvate dehydrogenase E1 component subunit alpha: RHAB15C_0000814; pyruvate dehydrogenase E1 component subunit beta: RHAB15C_0000813.
3) [Dihydrolipoyllysine-residue acetyltransferase] S-acetyldihydrolipoyllysine <=> Acetyl-CoA + Enzyme N6-(dihydrolipoyl)lysine. Acetyl-CoA + Enzyme N6-(dihydrolipoyl)lysine <=> CoA + [Dihydrolipoyllysine-residue acetyltransferase] S-acetyldihydrolipoyllysine (R02569, EC 2.3.1.12). Catalysed by pyruvate dehydrogenase E2 component (dihydrolipoyllysine-residue acetyltransferase): RHAB15C_0000812.
Alternative to steps 1-3: Pyruvate => Acetyl-CoA. Pyruvate + CoA + NAD+ <=> Acetyl-CoA + CO2 + NADH + H+ (R00209, EC 1.2.1.104). Catalysed by pyruvate dehydrogenase E1 component subunit alpha: RHAB15C_0000814; pyruvate dehydrogenase E1 component subunit beta: RHAB15C_0000813; dihydrolipoyl dehydrogenase: RHAB15C_0000566, RHAB15C_0001259; pyruvate dehydrogenase E2 component (dihydrolipoyllysine-residue acetyltransferase): RHAB15C_0000812.
4) Enzyme N6-(dihydrolipoyl)lysine <=> Enzyme N6-(lipoyl)lysine. Reaction R07618 (RHAB15C_0000566, RHAB15C_0001259), as in step 6 of reaction sequence 1.

[Further reactions]
Oxaloacetate => Phosphoenolpyruvate. GTP + Oxaloacetate <=> GDP + Phosphoenolpyruvate + CO2 (R00431, EC 4.1.1.32). Catalysed by phosphoenolpyruvate carboxykinase (GTP): RHAB15C_0001081.
Oxaloacetate => Phosphoenolpyruvate. ITP + Oxaloacetate <=> IDP + Phosphoenolpyruvate + CO2 (R00726, EC 4.1.1.32). Catalysed by phosphoenolpyruvate carboxykinase (GTP): RHAB15C_0001081.

[Compounds on the reference map, across all species]
Pyruvate; Acetyl-CoA; 2-Oxoglutarate; Oxaloacetate; Succinate; Thiamin diphosphate; Phosphoenolpyruvate; Succinyl-CoA; Fumarate; (S)-Malate; Citrate; Isocitrate; cis-Aconitate; 2-(alpha-Hydroxyethyl)thiamine diphosphate; Oxalosuccinate; 3-Carboxy-1-hydroxypropyl-ThPP; Enzyme N6-(lipoyl)lysine; Enzyme N6-(dihydrolipoyl)lysine; [Dihydrolipoyllysine-residue succinyltransferase] S-succinyldihydrolipoyllysine; [Dihydrolipoyllysine-residue acetyltransferase] S-acetyldihydrolipoyllysine

The pathway described above: Citrate cycle (TCA cycle) - Candidatus Rhabdochlamydia porcellionis
KEGG pathway rpor00020
Class: Metabolism > Carbohydrate metabolism

The citrate cycle (TCA cycle, Krebs cycle) is an important aerobic pathway for the final steps of the oxidation of carbohydrates and fatty acids. The cycle starts with acetyl-CoA, the activated form of acetate, derived from glycolysis and pyruvate oxidation for carbohydrates and from beta oxidation of fatty acids. The two-carbon acetyl group in acetyl-CoA is transferred to the four-carbon compound of oxaloacetate to form the six-carbon compound of citrate. In a series of reactions two carbons in citrate are oxidized to CO2 and the reaction pathway supplies NADH for use in the oxidative phosphorylation and other metabolic processes. The pathway also supplies important precursor metabolites including 2-oxoglutarate. At the end of the cycle the remaining four-carbon part is transformed back to oxaloacetate. According to the genome sequence data, many organisms seem to lack genes for the full cycle, but contain genes for specific segments.

[Modules complete in this genome]
Citrate cycle, first carbon oxidation, oxaloacetate => 2-oxoglutarate (M00010)
Citrate cycle, second carbon oxidation, 2-oxoglutarate => oxaloacetate (M00011)
Citrate cycle (TCA cycle, Krebs cycle) (M00009)
Pyruvate oxidation, pyruvate => acetyl-CoA (M00307)

[Related pathways]
Glycolysis / Gluconeogenesis; Ascorbate and aldarate metabolism; Fatty acid biosynthesis; Oxidative phosphorylation; Arginine biosynthesis; Alanine, aspartate and glutamate metabolism; Valine, leucine and isoleucine degradation; D-Amino acid metabolism; Glyoxylate and dicarboxylate metabolism
